Organism: Nitratireductor arenosus. Proteins placed by automatic annotation (unreviewed entries).

Sub-pathway: FAD from FMN
Step 1 of 1: FAD synthase (EC 2.7.7.2); riboflavin kinase (EC 2.7.1.26). Genes: GN330_20195 (A0A844QJU8)
  FMN + ATP + H(+) = FAD + diphosphate [RHEA:17237]
  riboflavin + ATP = FMN + ADP + H(+) [RHEA:14357]

Pathway: FAD biosynthesis (cofactor biosynthesis) in Nitratireductor arenosus.
